Organism: Candidatus Paracaedibacteraceae bacterium Lake Konstanz, genome GCA_014896945.1 (Alphaproteobacteria); 5 of 9 orthologous groups of one pathway present.

- UbiA, 4-hydroxybenzoate polyprenyltransferase (COG0382; EC 2.5.1.39): CPBP_00905 (QOL20124.1, 282 aa)
- UbiH, 2-polyprenyl-6-methoxyphenol hydroxylase (COG0654; EC 1.14.13.240): CPBP_01103 (QOL20313.1, 382 aa)
- AarF, Probable protein kinase of UbiI (COG0661): CPBP_01220 (QOL20426.1, 422 aa)
- UbiG, 2-polyprenyl-6-hydroxyphenol methylase (COG2227; EC 2.1.1.222): CPBP_00993 (QOL20211.1, 238 aa)
- COQ7, Demethoxyubiquinone hydroxylase (COG2941; EC 1.14.99.60): CPBP_00753 (QOL19978.1, 173 aa)
Not found in this genome: UbiC (COG3161), UbiD (COG0043), UbiX (COG0163), COQ4 (COG5031)

Pathway or system: Ubiquinone biosynthesis.
